Organism: Juglans regia. Proteins placed by automatic annotation (unreviewed entries).

Other members. Genes: LOC108987227 (A0A2I4E8D0), LOC108984042 (A0A6P9DTM0)

Pathway: dimethylallyl diphosphate biosynthesis (isoprenoid biosynthesis) in Juglans regia.
